# Tryptophan metabolism - Kalymmatonema gypsitolerans
KEGG pathway scys00380
Organism: Kalymmatonema gypsitolerans (Prokaryotes > Bacteria > Cyanobacteriota > Kalymmatonema)
Projected from a reference pathway through KEGG orthologs, so not all of it need apply to this organism.
Class: Metabolism > Amino acid metabolism

[Reactions]
L-Kynurenine => 3-Hydroxy-L-kynurenine. L-Kynurenine + Oxygen + NADPH + H+ <=> 3-Hydroxy-L-kynurenine + NADP+ + H2O (R01960, EC 1.14.13.9). Catalysed by kynurenine 3-monooxygenase: NIES4073_40640.
5-Hydroxy-L-tryptophan => Serotonin. 5-Hydroxy-L-tryptophan <=> Serotonin + CO2 (R02701, EC 4.1.1.28). Catalysed by aromatic-L-amino-acid/L-tryptophan decarboxylase: NIES4073_34080.
L-Tryptophan => Tryptamine. L-Tryptophan <=> Tryptamine + CO2 (R00685, EC 4.1.1.105, 4.1.1.28). Catalysed by aromatic-L-amino-acid/L-tryptophan decarboxylase: NIES4073_34080.
3-Hydroxyanthranilate => Cinnavalininate. 2 3-Hydroxyanthranilate + 4 Oxygen <=> Cinnavalininate + 2 Superoxide + 2 Hydrogen peroxide + 2 H+ (R02670, EC 1.11.1.21, 1.11.1.6). Catalysed by catalase: NIES4073_38350; catalase-peroxidase: NIES4073_00760.
Indole-3-acetaldehyde => Indole-3-acetate. Indole-3-acetaldehyde + NAD+ + H2O <=> Indole-3-acetate + NADH + H+ (R02678, EC 1.2.1.3). Catalysed by aldehyde dehydrogenase (NAD+): NIES4073_84690.
(Indol-3-yl)acetamide => Indole-3-acetate. (Indol-3-yl)acetamide + H2O <=> Indole-3-acetate + Ammonia (R03096, EC 3.5.1.4). Catalysed by amidase: NIES4073_28350, NIES4073_54080, NIES4073_70510.
3-Indoleacetonitrile => Indole-3-acetate. 3-Indoleacetonitrile + 2 H2O <=> Indole-3-acetate + Ammonia (R03093, EC 3.5.5.1). Catalysed by nitrilase: merR (NIES4073_23250).
3-Hydroxykynurenamine => 4,8-Dihydroxyquinoline. 3-Hydroxykynurenamine + Oxygen <=> 4,8-Dihydroxyquinoline + Ammonia + Hydrogen peroxide (R04907, EC 1.4.3.4). Catalysed by monoamine oxidase: NIES4073_07240, NIES4073_15940, NIES4073_19640, NIES4073_28690, NIES4073_38070, NIES4073_52980, NIES4073_63920, NIES4073_76110.
2-Oxoadipate => Glutaryl-CoA. 2-Oxoadipate + CoA + NAD+ <=> Glutaryl-CoA + CO2 + NADH + H+ (R01933, EC 1.2.1.-). Catalysed by dihydrolipoyl dehydrogenase: NIES4073_47720.
Acetoacetyl-CoA => Acetyl-CoA. 2 Acetyl-CoA <=> CoA + Acetoacetyl-CoA (R00238, EC 2.3.1.9). Catalysed by acetyl-CoA C-acetyltransferase: NIES4073_12480.
5-Hydroxykynurenine => 5-Hydroxykynurenamine. 5-Hydroxykynurenamine + CO2 <=> 5-Hydroxykynurenine (R04909, EC 4.1.1.28). Catalysed by aromatic-L-amino-acid/L-tryptophan decarboxylase: NIES4073_34080.
5-Hydroxykynurenamine => 4,6-Dihydroxyquinoline. 5-Hydroxykynurenamine + H2O + Oxygen <=> 4,6-Dihydroxyquinoline + Ammonia + Hydrogen peroxide + H2O (R04908, EC 1.4.3.4). Catalysed by monoamine oxidase: NIES4073_07240, NIES4073_15940, NIES4073_19640, NIES4073_28690, NIES4073_38070, NIES4073_52980, NIES4073_63920, NIES4073_76110.
Serotonin => 5-Hydroxyindoleacetaldehyde. Serotonin + H2O + Oxygen <=> 5-Hydroxyindoleacetaldehyde + Ammonia + Hydrogen peroxide (R02908, EC 1.4.3.4). Catalysed by monoamine oxidase: NIES4073_07240, NIES4073_15940, NIES4073_19640, NIES4073_28690, NIES4073_38070, NIES4073_52980, NIES4073_63920, NIES4073_76110.
5-Hydroxyindoleacetaldehyde => 5-Hydroxyindoleacetate. 5-Hydroxyindoleacetaldehyde + NAD+ + H2O <=> 5-Hydroxyindoleacetate + H+ + NADH (R04903, EC 1.2.1.3). Catalysed by aldehyde dehydrogenase (NAD+): NIES4073_84690.
Tryptamine => Indole-3-acetaldehyde. Tryptamine + H2O + Oxygen <=> Indole-3-acetaldehyde + Ammonia + Hydrogen peroxide (R02173, EC 1.4.3.4). Catalysed by monoamine oxidase: NIES4073_07240, NIES4073_15940, NIES4073_19640, NIES4073_28690, NIES4073_38070, NIES4073_52980, NIES4073_63920, NIES4073_76110.

[Compounds on the reference map, across all species]
Acetyl-CoA; L-Tryptophan; Anthranilate; 2-Oxoadipate; L-Kynurenine; Indolepyruvate; Acetoacetyl-CoA; Tryptamine; Indole; Glutaryl-CoA; 3-Hydroxyanthranilate; Indole-3-acetaldehyde; 5-Hydroxy-L-tryptophan; Serotonin; Crotonoyl-CoA; Indole-3-acetate; Indole-3-ethanol; N-Acetylserotonin; 7,8-Dihydroxykynurenate; (S)-3-Hydroxybutanoyl-CoA; 7,8-Dihydro-7,8-dihydroxykynurenate; 4-(2-Aminophenyl)-2,4-dioxobutanoate; Melatonin; 4-Hydroxy-2-quinolinecarboxylic acid; 2-Aminophenol; 2-Aminophenoxazin-3-one; N-Acetylisatin; 2-Aminomuconate; N-Acetylindoxyl; Xanthurenic acid; (Indol-3-yl)acetamide; L-Formylkynurenine; 2,3-Dihydroxyindole; Indole-3-acetaldehyde oxime; 3-Indoleacetonitrile; 3-Hydroxy-L-kynurenine; (Indol-3-yl)glycolaldehyde; gamma-Oxalocrotonate; 2-Formylaminobenzaldehyde; Quinolinate; 2-Aminomuconate semialdehyde; 2-Amino-3-carboxymuconate semialdehyde; 5-Hydroxyindoleacetaldehyde; 5-Hydroxyindoleacetate; 3-Hydroxykynurenamine; 4,8-Dihydroxyquinoline; 5-Hydroxykynurenamine; 4,6-Dihydroxyquinoline; Cinnavalininate; 5-(3'-Carboxy-3'-oxopropenyl)-4,6-dihydroxypicolinate; Formyl-N-acetyl-5-methoxykynurenamine; 6-Hydroxymelatonin; 3-Methylindolepyruvate; 4-(2-Amino-3-hydroxyphenyl)-2,4-dioxobutanoate; 5-Hydroxyindolepyruvate; Formyl-5-hydroxykynurenamine; 5-Hydroxy-N-formylkynurenine; 5-Hydroxykynurenine; 4-(2-Amino-5-hydroxyphenyl)-2,4-dioxobutanoate; Formylanthranilate; 5-(2'-Formylethyl)-4,6-dihydroxypicolinate; 5-(2'-Carboxyethyl)-4,6-dihydroxypicolinate; 5-(3'-Carboxy-3'-oxopropyl)-4,6-dihydroxypicolinate; Indoxyl; 5-Methoxytryptamine; 5-Methoxyindoleacetate; 6-Hydroxykynurenate; 8-Methoxykynurenate; 3-Methoxyanthranilate; 5-Hydroxyindoleacetylglycine; 3-Methyldioxyindole; 2-Formaminobenzoylacetate; Glucobrassicin; N-Methylserotonin; N-Methyltryptamine; Skatole; Picolinic acid; Indolylmethylthiohydroximate; Indolylmethyl-desulfoglucosinolate; S-(Indolylmethylthiohydroximoyl)-L-cysteine; N-Hydroxyl-tryptamine; (R)-(Indol-3-yl)lactate; 2-Oxoindole-3-acetate; Didemethylasterriquinone D

[Related pathways]
Glycolysis / Gluconeogenesis; Benzoate degradation; Phenylalanine, tyrosine and tryptophan biosynthesis; Aminobenzoate degradation; Nicotinate and nicotinamide metabolism
